EMBL GEMs Pelobacter seleniigenes DSM 18267: Fatty acid activation
Organism: Pelobacter seleniigenes DSM 18267
3 reactions and 2 genes.
The model file names no subsystems; reactions are grouped by the subsystem or pathway that their identifiers have in BiGG, VMH, KEGG or MetaCyc, so a group may be only a fragment of its pathway.

1. Fatty acid  CoA ligase  hexadecanoate, EC 6.2.1.3
   ATP + CoA + Hexadecanoate (n-C16:0) => AMP + Palmitoyl-CoA (n-C16:0CoA) + Diphosphate  (cytosol)
   Genes: WP_029918090.1 or WP_036683173.1

2. Fatty acid  CoA ligase  hexadecenoate
   ATP + CoA + Hexadecenoate (n-C16:1) => AMP + Hexadecenoyl-CoA (n-C16:1CoA) + Diphosphate  (cytosol)
   Genes: WP_029918090.1

3. Fatty acid  CoA ligase  octadecenoate
   ATP + CoA + Octadecenoate (n-C18:1) => AMP + Octadecenoyl-CoA (n-C18:1CoA) + Diphosphate  (cytosol)
   Genes: WP_029918090.1